Fatty acid biosynthesis in Psychrobacillus insolitus

Class: Lipid metabolism. Proteins placed by automatic annotation (unreviewed entries).

Member: beta-ketoacyl-[acyl-carrier-protein] synthase III (EC 2.3.1.180); branched-chain beta-ketoacyl-[acyl-carrier-protein] synthase (EC 2.3.1.300). Genes: fabH (C7437_1011326, A0A2W7MLG2)
  malonyl-[ACP] + acetyl-CoA + H(+) = 3-oxobutanoyl-[ACP] + CO2 + CoA [RHEA:12080]
  2-methylpropanoyl-CoA + malonyl-[ACP] + H(+) = 4-methyl-3-oxopentanoyl-[ACP] + CO2 + CoA [RHEA:42268]
  butanoyl-CoA + malonyl-[ACP] + H(+) = 3-oxohexanoyl-[ACP] + CO2 + CoA [RHEA:42248]
  3-methylbutanoyl-CoA + malonyl-[ACP] + H(+) = 5-methyl-3-oxohexanoyl-[ACP] + CO2 + CoA [RHEA:42272]
  hexanoyl-CoA + malonyl-[ACP] + H(+) = 3-oxooctanoyl-[ACP] + CO2 + CoA [RHEA:42256]
  propanoyl-CoA + malonyl-[ACP] + H(+) = 3-oxopentanoyl-[ACP] + CO2 + CoA [RHEA:42244]
  (2S)-2-methylbutanoyl-CoA + malonyl-[ACP] + H(+) = (4S)-4-methyl-3-oxohexanoyl-[ACP] + CO2 + CoA [RHEA:42276]
  pentanoyl-CoA + malonyl-[ACP] + H(+) = 3-oxoheptanoyl-[ACP] + CO2 + CoA [RHEA:42252]
  heptanoyl-CoA + malonyl-[ACP] + H(+) = 3-oxononanoyl-[ACP] + CO2 + CoA [RHEA:42260]
Member: 3-oxoacyl-[acyl-carrier-protein] reductase (EC 1.1.1.100). Genes: C7437_1011091 (A0A2W7NBY6)
  a (3R)-hydroxyacyl-[ACP] + NADP(+) = a 3-oxoacyl-[ACP] + NADPH + H(+) [RHEA:17397]
Member: beta-ketoacyl-[acyl-carrier-protein] synthase I (EC 2.3.1.41); beta-ketoacyl-[acyl-carrier-protein] synthase II (EC 2.3.1.179). Genes: C7437_1011325 (A0A2W7MWN7)
  a fatty acyl-[ACP] + malonyl-[ACP] + H(+) = a 3-oxoacyl-[ACP] + holo-[ACP] + CO2 [RHEA:22836]
  (9Z)-hexadecenoyl-[ACP] + malonyl-[ACP] + H(+) = 3-oxo-(11Z)-octadecenoyl-[ACP] + holo-[ACP] + CO2 [RHEA:55040]
Other members. Genes: acpP (C7437_1011090, A0A2W7MN47), C7437_101376 (A0A2W7MQ30)
